# Pyrimidine metabolism - Imperialibacter roseus
KEGG pathway iro00240
Organism: Imperialibacter roseus (Prokaryotes > Bacteria > Bacteroidota > Imperialibacter)
Genes are placed on KEGG's reference pathway by orthology. The organism may not use every step.
Only part of this genome's gene assignments is listed here.
Class: Metabolism > Nucleotide metabolism

De novo pyrimidine biosynthesis, glutamine (+ PRPP) => UMP (module M00051, partly present)
1) L-Glutamine => Carbamoyl phosphate. 2 ATP + L-Glutamine + HCO3- + H2O <=> 2 ADP + Orthophosphate + L-Glutamate + Carbamoyl phosphate (R00575, EC 6.3.5.5). Catalysed by carbamoyl-phosphate synthase large subunit: carB (RT717_27150); carbamoyl-phosphate synthase small subunit: carA (RT717_18970).
2) Carbamoyl phosphate => N-Carbamoyl-L-aspartate. Reaction R01397.
3) N-Carbamoyl-L-aspartate <=> (S)-Dihydroorotate. (S)-Dihydroorotate + H2O <=> N-Carbamoyl-L-aspartate (R01993, EC 3.5.2.3). Catalysed by dihydroorotase: RT717_12420, RT717_24445.
4) (S)-Dihydroorotate <=> Orotate. (S)-Dihydroorotate + Fumarate <=> Orotate + Succinate (R01867, EC 1.3.98.1). Catalysed by dihydroorotate dehydrogenase (fumarate): RT717_10085.
5) Orotate + 5-Phospho-alpha-D-ribose 1-diphosphate <=> Orotidine 5'-phosphate. Orotidine 5'-phosphate + Diphosphate <=> Orotate + 5-Phospho-alpha-D-ribose 1-diphosphate (R01870, EC 2.4.2.10). Catalysed by orotate phosphoribosyltransferase: pyrE (RT717_14775).
6) Orotidine 5'-phosphate => UMP. Orotidine 5'-phosphate <=> UMP + CO2 (R00965, EC 4.1.1.23). Catalysed by orotidine-5'-phosphate decarboxylase: pyrF (RT717_03105).

Pyrimidine deoxyribonucleotide biosynthesis, UDP => dTTP (module M00938, partly present)
1) UDP => dUDP. Reaction R02018.
2) dUDP <=> dUTP. ATP + dUDP <=> ADP + dUTP (R02331, EC 2.7.4.6). Catalysed by nucleoside-diphosphate kinase: ndk (RT717_22225).
3) dUTP => dUMP. dUTP + H2O <=> dUMP + Diphosphate (R02100, EC 3.6.1.23). Catalysed by dUTP diphosphatase: dut (RT717_20910).
4) dUMP => dTMP. dUMP + 5,10-Methylenetetrahydrofolate <=> Dihydrofolate + dTMP (R02101, EC 2.1.1.45). Catalysed by thymidylate synthase: thyA (RT717_11865).
5) dTMP => dTDP. Reaction R02094.
6) dTDP <=> dTTP. ATP + dTDP <=> ADP + dTTP (R02093, EC 2.7.4.6). Catalysed by nucleoside-diphosphate kinase: ndk.

Pyrimidine ribonucleotide biosynthesis, UMP => UDP/UTP,CDP/CTP (module M00052, partly present)
1) UMP <=> UDP. ATP + UMP <=> ADP + UDP (R00158, EC 2.7.4.22). Catalysed by uridylate kinase: pyrH (RT717_19215).
2) UDP <=> UTP. ATP + UDP <=> ADP + UTP (R00156, EC 2.7.4.6). Catalysed by nucleoside-diphosphate kinase: ndk.
3) UTP => CTP. Reaction R00571 or R00573.
4) CTP <=> CDP. ATP + CDP <=> ADP + CTP (R00570, EC 2.7.4.6). Catalysed by nucleoside-diphosphate kinase: ndk.

Further reactions
- Uracil => UMP. UMP + Diphosphate <=> Uracil + 5-Phospho-alpha-D-ribose 1-diphosphate (R00966, EC 2.4.2.9). Catalysed by uracil phosphoribosyltransferase: upp (RT717_27205); pyrimidine operon attenuation protein / uracil phosphoribosyltransferase: pyrR (RT717_00080).
- UMP => Uridine. UMP + H2O <=> Uridine + Orthophosphate (R00963, EC 3.1.3.5). Catalysed by 5'/3'-nucleotidase: surE (RT717_01545).
- Uridine => UMP. ATP + Uridine <=> ADP + UMP (R00964, EC 2.7.1.48). Catalysed by uridine kinase: udk (RT717_22195).
- Uridine => UMP. UTP + Uridine <=> UDP + UMP (R00967). Catalysed by uridine kinase: udk.
- Uridine => UMP. GTP + Uridine <=> GDP + UMP (R00968, EC 2.7.1.48). Catalysed by uridine kinase: udk.
- Uridine => UMP. ITP + Uridine <=> IDP + UMP (R00970). Catalysed by uridine kinase: udk.
- Uridine => UMP. dGTP + Uridine <=> dGDP + UMP (R01880). Catalysed by uridine kinase: udk.
- Uridine => UMP. dTTP + Uridine <=> dTDP + UMP (R02097). Catalysed by uridine kinase: udk.
- Uridine => UMP. dCTP + Uridine <=> dCDP + UMP (R02327). Catalysed by uridine kinase: udk.
- Uridine => UMP. dUTP + Uridine <=> dUDP + UMP (R02332). Catalysed by uridine kinase: udk.
- dUMP => Deoxyuridine. dUMP + H2O <=> Deoxyuridine + Orthophosphate (R02102, EC 3.1.3.5). Catalysed by 5'/3'-nucleotidase: surE.
- dTMP => Thymidine. dTMP + H2O <=> Thymidine + Orthophosphate (R01569, EC 3.1.3.5). Catalysed by 5'/3'-nucleotidase: surE.
- Cytidine => CMP. ATP + Cytidine <=> ADP + CMP (R00513, EC 2.7.1.48). Catalysed by uridine kinase: udk.
- CMP => Cytidine. CMP + H2O <=> Cytidine + Orthophosphate (R00511, EC 3.1.3.5). Catalysed by 5'/3'-nucleotidase: surE.
- Cytidine => CMP. UTP + Cytidine <=> UDP + CMP (R00516). Catalysed by uridine kinase: udk.
- CMP <=> CDP. ATP + CMP <=> ADP + CDP (R00512, EC 2.7.4.25). Catalysed by CMP/dCMP kinase: cmk (RT717_03370).
- dCDP <=> dCTP. ATP + dCDP <=> ADP + dCTP (R02326, EC 2.7.4.6). Catalysed by nucleoside-diphosphate kinase: ndk.
- dCMP => Deoxycytidine. dCMP + H2O <=> Deoxycytidine + Orthophosphate (R01664, EC 3.1.3.5). Catalysed by 5'/3'-nucleotidase: surE.
- Deoxycytidine => dCMP. ATP + Deoxycytidine <=> ADP + dCMP (R01666, EC 2.7.1.74). Catalysed by deoxyadenosine/deoxycytidine kinase: RT717_13015.
- dCMP <=> dCDP. ATP + dCMP <=> ADP + dCDP (R01665, EC 2.7.4.25). Catalysed by CMP/dCMP kinase: cmk.
- 2'-Deoxy-5-hydroxymethylcytidine-5'-diphosphate => 2'-Deoxy-5-hydroxymethylcytidine-5'-triphosphate. 2'-Deoxy-5-hydroxymethylcytidine-5'-diphosphate + ATP <=> 2'-Deoxy-5-hydroxymethylcytidine-5'-triphosphate + ADP (R00139, EC 2.7.4.6). Catalysed by nucleoside-diphosphate kinase: ndk.
- Cytidine => CMP. GTP + Cytidine <=> GDP + CMP (R00517, EC 2.7.1.48). Catalysed by uridine kinase: udk.
- Cytidine => CMP. dATP + Cytidine <=> dADP + CMP (R01548). Catalysed by uridine kinase: udk.
- Cytidine => CMP. dGTP + Cytidine <=> dGDP + CMP (R02091). Catalysed by uridine kinase: udk.
- Cytidine => CMP. dCTP + Cytidine <=> dCDP + CMP (R02371). Catalysed by uridine kinase: udk.
- Cytidine => CMP. dUTP + Cytidine <=> dUDP + CMP (R02372). Catalysed by uridine kinase: udk.
- 3'-UMP => Uridine. 3'-UMP + H2O <=> Uridine + Orthophosphate (R01877, EC 3.1.3.6). Catalysed by 5'/3'-nucleotidase: surE.
- 3'-CMP => Cytidine. 3'-CMP + H2O <=> Cytidine + Orthophosphate (R02370, EC 3.1.3.6). Catalysed by 5'/3'-nucleotidase: surE.
